Pathway: Ribosome - Colletotrichum lupini
KEGG pathway clup03010
Organism: Colletotrichum lupini (Eukaryotes > Fungi > Ascomycetes > Sordariomycetes)
Genes are placed on KEGG's reference pathway by orthology. The organism may not use every step.
Only part of this genome's gene assignments is listed here.
Class: Genetic Information Processing > Translation

Genes
* CLUP02_19013: 5.8S ribosomal RNA [K01986]
* CLUP02_19019: 5.8S ribosomal RNA [K01986]
* CLUP02_11880: ribosomal L5P family protein [K02868]
* CLUP02_16870: ribosomal protein L13e [K02873]
* CLUP02_02418: ribosomal protein L15 [K02876]
* CLUP02_17281: eukaryotic ribosomal protein L18 [K02883]
* CLUP02_17427: ribosomal protein L19e [K02885]
* CLUP02_03559: ribosomal protein L23 [K02893]
* CLUP02_01473: ribosomal protein L24 [K02898]
* CLUP02_00893: ribosomal protein L27 [K02901]
* CLUP02_13956: 50S ribosomal protein L31e [K02910]
* CLUP02_01327: ribosomal protein L3 [K02925]
* CLUP02_07912: ribosomal protein L4/L1 family protein [K02926]
* CLUP02_07923: ribosomal protein L4/L1 [K02930]
* CLUP02_08062: ribosomal L5P family protein [K02931]
* CLUP02_18206: ribosomal protein S12 [K02950]
* CLUP02_04113: 40S ribosomal protein S22 [K02957]
* CLUP02_12233: 40S ribosomal protein S15 [K02958]
* CLUP02_15213: 40S ribosomal protein S17 [K02962]
* CLUP02_02673: 40S ribosomal protein S19 [K02966]
* CLUP02_05273: 40S ribosomal protein S28 [K02979]
* CLUP02_18087: S4 domain-containing protein [K02986]
* CLUP02_08812: ribosomal family S4e [K02987]
* CLUP02_14370: uncharacterized protein [K02994]
* CLUP02_01520: 40S ribosomal protein S8 [K02995]
* CLUP02_05612: 39S ribosomal protein L53/MRP-L53 [K17434]
* CLUP02_15553: uncharacterized protein [K17440]
